Organism: Pseudidiomarina halophila. Proteins placed by automatic annotation (unreviewed entries).

Sub-pathway: phosphatidylglycerol from CDP-diacylglycerol
Step 2 of 2: phosphatidylglycerophosphatase (EC 3.1.3.27). Genes: CWI69_11390 (A0A432XS83)
  a 1,2-diacyl-sn-glycero-3-phospho-(1'-sn-glycero-3'-phosphate) + H2O = a 1,2-diacyl-sn-glycero-3-phospho-(1'-sn-glycerol) + phosphate [RHEA:33751]

Pathway: phosphatidylglycerol biosynthesis (phospholipid metabolism) in Pseudidiomarina halophila.
